Organism: Halococcus saccharolyticus DSM 5350. Proteins placed by automatic annotation (unreviewed entries).

Member: purine-nucleoside phosphorylase (EC 2.4.2.1). Genes: C449_03776 (M0MQJ5)
  a purine D-ribonucleoside + phosphate = a purine nucleobase + alpha-D-ribose 1-phosphate [RHEA:19805]

Pathway: purine nucleoside salvage (purine metabolism) in Halococcus saccharolyticus DSM 5350.
